Pathway: Sulfur relay system - Candidatus Mycosynbacter amalyticus
KEGG pathway mama04122
Organism: Candidatus Mycosynbacter amalyticus (Prokaryotes > Bacteria > Bacteria incertae sedis > Mycosynbacter)
Projected from a reference pathway through KEGG orthologs, so not all of it need apply to this organism.
Only part of this genome's gene assignments is listed here.
Class: Genetic Information Processing > Folding, sorting and degradation

Genes:
mnmA (GII36_04420): tRNA-uridine 2-sulfurtransferase [K00566; EC 2.8.1.13]
